One subsystem of AGORA2 Streptococcus pasteurianus ATCC 43144, a genome-scale metabolic model of Streptococcus pasteurianus ATCC 43144, version 2.01: 18 reactions and 2 genes.

1. Hydrolysis of L-alanyl-L-aspartate, EC 3.4.11.23
   L-alanyl-L-aspartate + H2O ⇌ L-alanine + L-aspartate  (cytosol)
   Genes: SGPB_RS03480 or SGPB_RS08840
   MetaNetX MNXR63966

2. Hydrolysis of L-alanyl-L-glutamine, EC 3.4.11.23
   L-alanyl-L-glutamine + H2O ⇌ L-alanine + L-glutamine  (cytosol)
   Genes: SGPB_RS03480 or SGPB_RS08840
   MetaNetX MNXR63967

3. Hydrolysis of L-alanyl-L-glutamate, EC 3.4.11.23
   L-alanyl-L-glutamate + H2O ⇌ L-alanine + L-glutamate  (cytosol)
   Genes: SGPB_RS03480 or SGPB_RS08840
   MetaNetX MNXR46338

4. Hydrolysis of L-alanylglycine, EC 3.4.11.23
   L-alanylglycine + H2O ⇌ L-alanine + Glycine  (cytosol)
   Genes: SGPB_RS03480 or SGPB_RS08840
   MetaNetX MNXR63968

5. Hydrolysis of L-alanyl-L-histidine, EC 3.4.11.23
   L-alanyl-L-histidine + H2O ⇌ L-alanine + L-histidine  (cytosol)
   Genes: SGPB_RS03480 or SGPB_RS08840
   MetaNetX MNXR63969

6. Hydrolysis of L-alanyl-L-leucine, EC 3.4.11.23
   L-alanyl-L-leucine + H2O ⇌ L-alanine + L-leucine  (cytosol)
   Genes: SGPB_RS03480 or SGPB_RS08840
   MetaNetX MNXR14387

7. Hydrolysis of L-alanyl-L-threonine, EC 3.4.11.23
   L-alanyl-L-threonine + H2O ⇌ L-alanine + L-threonine  (cytosol)
   Genes: SGPB_RS03480 or SGPB_RS08840
   MetaNetX MNXR80879

8. Hydrolysis of L-methionyl-L-alanine, EC 3.4.11.23
   H2O + L-methionyl-L-alanine ⇌ L-alanine + L-methionine  (cytosol)
   Genes: SGPB_RS03480 or SGPB_RS08840
   MetaNetX MNXR80876

9. Hydrolysis of Glycyl-L-methionine, EC 3.4.11.23
   Glycyl-L-methionine + H2O ⇌ Glycine + L-methionine  (cytosol)
   Genes: SGPB_RS03480 or SGPB_RS08840
   MetaNetX MNXR63965

10. Hydrolysis of Glycyl-L-asparagine, EC 3.4.11.23
   Glycyl-L-asparagine + H2O ⇌ L-asparagine + Glycine  (cytosol)
   Genes: SGPB_RS03480 or SGPB_RS08840
   MetaNetX MNXR63971

11. Hydrolysis of Glycyl-L-aspartate, EC 3.4.11.23
   Glycyl-L-aspartate + H2O ⇌ L-aspartate + Glycine  (cytosol)
   Genes: SGPB_RS03480 or SGPB_RS08840
   MetaNetX MNXR63975

12. Hydrolysis of Glycyl-L-glutamine, EC 3.4.11.23
   Glycyl-L-glutamine + H2O ⇌ L-glutamine + Glycine  (cytosol)
   Genes: SGPB_RS03480 or SGPB_RS08840
   MetaNetX MNXR63972

13. Hydrolysis of Glycyl-L-glutamate, EC 3.4.11.23
   Glycyl-L-glutamate + H2O ⇌ L-glutamate + Glycine  (cytosol)
   Genes: SGPB_RS03480 or SGPB_RS08840
   MetaNetX MNXR63973

14. Hydrolysis of Glycylleucine, EC 3.4.11.2
   Glycylleucine + H2O ⇌ Glycine + L-leucine  (cytosol)
   Genes: SGPB_RS03480 or SGPB_RS08840
   MetaNetX MNXR100349

15. Hydrolysis of Glycylphenylalanine, EC 3.4.11.2
   Glycylphenylalanine + H2O ⇌ Glycine + L-phenylalanine  (cytosol)
   Genes: SGPB_RS03480 or SGPB_RS08840
   MetaNetX MNXR100357

16. Hydrolysis of Prolylglycine, EC 3.4.13.18
   Glycylproline + H2O ⇌ Glycine + L-proline  (cytosol)
   Genes: SGPB_RS03480 or SGPB_RS08840
   MetaNetX MNXR100360

17. Hydrolysis of Glycyl-L-tyrosine, EC 3.4.11.23
   Glycyl-L-tyrosine + H2O ⇌ Glycine + L-tyrosine  (cytosol)
   Genes: SGPB_RS03480 or SGPB_RS08840
   MetaNetX MNXR29607

18. Gly-Cys aminopeptidase
   Gly-Cys + H2O → L-cysteine + Glycine  (cytosol)
   Genes: SGPB_RS03480 or SGPB_RS08840
   MetaNetX MNXR29604

Genes: SGPB_RS03480, SGPB_RS08840

Subsystem: Peptide metabolism